Carbohydrate-active enzymes of one genome, by CAZy family (locus or protein name [GenBank protein]).
Glycoside Hydrolases (GH) in 108 proteins; GlycosylTransferases (GT) in 37 proteins; Polysaccharide Lyases (PL) in 6 proteins; Carbohydrate Esterases (CE) in 8 proteins; Carbohydrate-Binding Modules (CBM) in 12 proteins

GH1 (5): LQF10_07600 [UFU07952.1]; LQF10_06075 [UFU07668.1]; LQF10_02770 [UFU07053.1]; LQF10_01570 [UFU06830.1]; LQF10_15930 [UFU05900.1]
GH2 (10): LQF10_03575 [UFU07202.1]; LQF10_00510 [UFU06628.1]; LQF10_17160 [UFU06133.1]; LQF10_13575 [UFU05470.1]; LQF10_18550 [UFU06397.1]; LQF10_01470 [UFU06810.1]; LQF10_17205 [UFU06142.1]; LQF10_18030 [UFU06299.1]; LQF10_14745 [UFU05686.1]; LQF10_16350 [UFU05975.1]
GH3 (5): LQF10_14810 [UFU05699.1]; LQF10_10195 (fragment) [UFU04857.1]; LQF10_13565 [UFU05468.1]; LQF10_12710 [UFU05314.1]; LQF10_07100 [UFU07857.1]
GH4 (3): LQF10_07660 (MelA) [UFU07964.1]; LQF10_12465 [UFU05273.1]; LQF10_07720 [UFU07975.1]
GH5 (3): LQF10_13540 [UFU05463.1]; LQF10_17245 (fragment) [UFU06150.1]; LQF10_17240 (fragment) [UFU06149.1]
GH13 (5): LQF10_17060 [UFU06114.1]; LQF10_06155 [UFU08339.1]; LQF10_03075 [UFU07109.1]; LQF10_06150 (TreS) [UFU08338.1]; LQF10_09800 (TreY) [UFU04782.1]
GH15 (3): LQF10_07975 [UFU08024.1]; LQF10_03655 [UFU07217.1]; LQF10_13520 [UFU05459.1]
GH16 (1): LQF10_10285 [UFU04873.1]
GH20 (1): LQF10_04390 [UFU07357.1]
GH27 (1): LQF10_06775 [UFU07798.1]
GH28 (1): LQF10_17515 [UFU06201.1]
GH29 (5): LQF10_01300 [UFU06778.1]; LQF10_16370 [UFU05979.1]; LQF10_03960 [UFU07275.1]; LQF10_03535 [UFU07194.1]; LQF10_17495 [UFU06197.1]
GH31 (2): LQF10_13525 [UFU05460.1]; LQF10_06070 (YicI) [UFU07667.1]
GH32 (1): LQF10_18380 [UFU06364.1]
GH35 (1): LQF10_06385 [UFU07722.1]
GH36 (1): LQF10_06345 [UFU07715.1]
GH38 (4): LQF10_14435 [UFU05628.1]; LQF10_08760 [UFU08165.1]; LQF10_08780 [UFU08169.1]; LQF10_08135 [UFU08054.1]
GH39 (2): LQF10_00195 [UFU06569.1]; LQF10_16340 [UFU05973.1]
GH42 (4): LQF10_07125 [UFU07861.1]; LQF10_04465 [UFU07371.1]; LQF10_06045 [UFU07662.1]; LQF10_01780 [UFU08301.1]
GH43 (5): LQF10_12805 [UFU05330.1]; LQF10_03795 [UFU07244.1]; LQF10_07775 [UFU07986.1]; LQF10_18540 [UFU06395.1]; LQF10_01735 [UFU06860.1]
GH51 (3): LQF10_10460 [UFU04906.1]; LQF10_19045 [UFU06486.1]; LQF10_06770 [UFU07797.1]
GH59 (1): LQF10_18310 [UFU06350.1]
GH65 (1): LQF10_02110 [UFU06932.1]
GH76 (2): LQF10_00920 [UFU06707.1]; LQF10_00915 [UFU06706.1]
GH77 (1): LQF10_12675 (MalQ) [UFU05308.1]
GH78 (1): LQF10_00090 [UFU06549.1]
GH89 (1): LQF10_17220 [UFU06145.1]
GH92 (1): LQF10_02075 [UFU06925.1]
GH93 (1): LQF10_00675 [UFU06659.1]
GH95 (1): LQF10_14770 [UFU05691.1]
GH105 (1): LQF10_04490 [UFU07376.1]
GH106 (1): LQF10_00530 [UFU06632.1]
GH116 (1): LQF10_10820 [UFU04972.1]
GH121 (1): LQF10_01730 [UFU06859.1]
GH123 (1): LQF10_18735 [UFU06432.1]
GH125 (1): LQF10_00895 [UFU06702.1]
GH127 (4): LQF10_02345 [UFU06974.1]; LQF10_01720 [UFU06857.1]; LQF10_18010 [UFU06295.1]; LQF10_00650 [UFU06655.1]
GH130 (1): LQF10_12880 [UFU05345.1]
GH138 (1): LQF10_17530 [UFU06202.1]
GH141 (1): LQF10_17560 [UFU06208.1]
GH154 (1): LQF10_01280 [UFU06774.1]
GH171 (1): LQF10_10200 [UFU04858.1]
GH172 (3): LQF10_18375 [UFU06363.1]; LQF10_18330 [UFU06354.1]; LQF10_10845 [UFU04977.1]
GH183 (2): LQF10_10840 [UFU04976.1]; LQF10_16490 [UFU06002.1]
GH184 (1): LQF10_05195 [UFU07501.1]
GH193 (1): LQF10_16955 [UFU06093.1]
GHnc (3): LQF10_17170 [UFU06135.1]; LQF10_07330 [UFU07900.1]; LQF10_08785 [UFU08170.1]
GT2 (9): LQF10_01365 [UFU06791.1]; LQF10_05360 [UFU07533.1]; LQF10_02210 [UFU06949.1]; LQF10_05455 [UFU07551.1]; LQF10_09330 [UFU08272.1]; LQF10_18095 [UFU06311.1]; LQF10_05470 [UFU07554.1]; LQF10_14980 [UFU05727.1]; LQF10_14965 [UFU05725.1]
GT2+GT4 (1): LQF10_05450 [UFU07550.1]
GT4 (10): LQF10_05410 [UFU07542.1]; LQF10_10485 (fragment) [UFU08382.1]; LQF10_11240 [UFU05050.1]; LQF10_10700 [UFU04949.1]; LQF10_05435 [UFU07547.1]; LQF10_11105 (GlgA) [UFU05027.1]; LQF10_14620 [UFU05664.1]; LQF10_11065 [UFU05021.1]; LQF10_09735 [UFU04773.1]; LQF10_03895 [UFU08318.1]
GT20 (1): LQF10_03595 [UFU07206.1]
GT26 (1): LQF10_14950 [UFU05722.1]
GT28 (1): LQF10_11620 (MurG) [UFU05121.1]
GT35 (1): LQF10_06160 (GlgP) [UFU07682.1]
GT39 (1): LQF10_04420 [UFU07363.1]
GT51 (2): LQF10_19145 [UFU06505.1]; LQF10_03155 [UFU07124.1]
GT119 (2): LQF10_11625 [UFU05122.1]; LQF10_00575 [UFU06641.1]
GTnc (7): LQF10_05440 [UFU07548.1]; LQF10_05380 [UFU07537.1]; LQF10_03880 [UFU07260.1]; LQF10_05545 [UFU07566.1]; LQF10_03885 [UFU07261.1]; LQF10_05525 [UFU07562.1]; LQF10_05415 [UFU07543.1]
PL8 (2): LQF10_05115 [UFU07485.1]; LQF10_10205 [UFU04859.1]
PL8+CBM96 (1): LQF10_16250 [UFU05959.1]
PL26 (2): LQF10_02605 [UFU07021.1]; LQF10_09310 [UFU08269.1]
PL33 (1): LQF10_09020 [UFU08214.1]
CE7 (3): LQF10_01425 [UFU06801.1]; LQF10_14750 [UFU05687.1]; LQF10_05800 [UFU07615.1]
CE9 (2): LQF10_06040 [UFU07661.1]; LQF10_01880 (fragment) [UFU06888.1]
CE12 (1): LQF10_02595 [UFU07019.1]
CE14 (2): LQF10_05155 [UFU07493.1]; LQF10_04905 (McA) [UFU08325.1]
CBM13+GH39 (1): LQF10_02350 [UFU06975.1]
CBM32 (1): LQF10_18730 [UFU06431.1]
CBM32+CBM32 (1): LQF10_02415 [UFU06984.1]
CBM48+GH13 (4): LQF10_09795 (GlgX) [UFU04781.1]; LQF10_09805 (TreZ) [UFU04783.1]; LQF10_06180 (GlgX) [UFU07685.1]; LQF10_06145 (GlgB) [UFU07681.1]
CBM50 (1): LQF10_05730 [UFU07601.1]
CBM50+CBM50+CBM50+CBM50+GH23 (1): LQF10_10010 [UFU04821.1]
CBM67+GH78 (1): LQF10_18020 [UFU06297.1]
CBMnc (1): LQF10_01915 [UFU06895.1]

Together, these records describe Ruania halotolerans M4N3S171.